Organism: Lotus japonicus
Source: MapMan bin assignment (PLAZA 5.0)

Genes assigned to this bin (3):
- Lj5g0027611
- Lj1g0003461
- Lj3g0017691

MapMan bin: RNA processing > pre-mRNA splicing > spliceosome assembly and disassembly > RNA helicase activities > RNA helicase (Brr2)
Identifier: 16.2.7.1.4
Parent bin: RNA processing > pre-mRNA splicing > spliceosome assembly and disassembly > RNA helicase activities
